Glycerol degradation via glycerol kinase pathway in Synchytrium microbalum

Class: Polyol metabolism. Proteins placed by automatic annotation (unreviewed entries).

Sub-pathway: sn-glycerol 3-phosphate from glycerol
Step 1 of 1: glycerol kinase (EC 2.7.1.30). Genes: GUT1 (SmJEL517_g06271, A0A507BR84)
  glycerol + ATP = sn-glycerol 3-phosphate + ADP + H(+) [RHEA:21644]
